Glutathione biosynthesis in Albimonas pacifica

Class: Sulfur metabolism. Proteins placed by automatic annotation (unreviewed entries).

Sub-pathway: glutathione from L-cysteine and L-glutamate
Step 2 of 2: glutathione synthase (EC 6.3.2.3). Genes: gshB (SAMN05216258_104285, A0A1I3FH73)
  gamma-L-glutamyl-L-cysteine + glycine + ATP = glutathione + ADP + phosphate + H(+) [RHEA:13557]
